Chorismate biosynthesis in Sphingomonas sabuli

Class: Metabolic intermediate biosynthesis. Proteins placed by automatic annotation (unreviewed entries).

Sub-pathway: chorismate from D-erythrose 4-phosphate and phosphoenolpyruvate
Step 5 of 7: shikimate kinase (EC 2.7.1.71). Genes: aroK (H8M03_11855, A0A7G9L226)
  shikimate + ATP = 3-phosphoshikimate + ADP + H(+) [RHEA:13121]
